# D-Amino acid metabolism - Aeromicrobium yanjiei
KEGG pathway aef00470
Organism: Aeromicrobium yanjiei (Prokaryotes > Bacteria > Actinomycetota > Aeromicrobium)
Genes are placed on KEGG's reference pathway by orthology. The organism may not use every step.
Class: Metabolism > Metabolism of other amino acids

Reactions:
  L-Alanine <=> D-Alanine (R00401, EC 5.1.1.1). Catalysed by alanine racemase: alr (GEV26_14755).
  D-Alanine => D-Alanyl-D-alanine. ATP + 2 D-Alanine <=> ADP + Orthophosphate + D-Alanyl-D-alanine (R01150, EC 6.3.2.4). Catalysed by D-alanine-D-alanine ligase: GEV26_05980.
  L-Aspartate <=> D-Aspartate (R00491, EC 5.1.1.13). Catalysed by aspartate racemase: GEV26_17150.
  D-Glutamine => D-Glutamate. D-Glutamine + H2O <=> D-Glutamate + Ammonia (R01579, EC 3.5.1.2). Catalysed by glutaminase: GEV26_08270; phosphoribosylformylglycinamidine synthase subunit PurQ / glutaminase: purQ (GEV26_01925).
  D-Glutamate => UDP-N-acetylmuramoyl-L-alanyl-D-glutamate. ATP + UDP-N-acetylmuramoyl-L-alanine + D-Glutamate <=> ADP + Orthophosphate + UDP-N-acetylmuramoyl-L-alanyl-D-glutamate (R02783, EC 6.3.2.9). Catalysed by UDP-N-acetylmuramoylalanine--D-glutamate ligase: GEV26_06885.
  L-Glutamate <=> D-Glutamate (R00260, EC 5.1.1.3). Catalysed by glutamate racemase: GEV26_04700.
  LL-2,6-Diaminoheptanedioate <=> meso-2,6-Diaminoheptanedioate (R02735, EC 5.1.1.7). Catalysed by diaminopimelate epimerase: GEV26_11115.
  meso-2,6-Diaminoheptanedioate => L-Lysine. meso-2,6-Diaminoheptanedioate <=> L-Lysine + CO2 (R00451, EC 4.1.1.20). Catalysed by diaminopimelate decarboxylase: lysA (GEV26_12595).

Compounds on the reference map, across all species:
Pyruvate; L-Glutamate; 2-Oxoglutarate; Oxaloacetate; Glycine; L-Alanine; L-Lysine; L-Aspartate; L-Arginine; L-Glutamine; L-Serine; L-Methionine; L-Ornithine; L-Phenylalanine; Acetaldehyde; L-Cysteine; D-Alanine; Putrescine; L-Histidine; L-Proline; Phenylpyruvate; L-Threonine; D-Glutamate; D-Aspartate; 5-Aminopentanoate; 2,5-Dioxopentanoate; D-Ornithine; N-Acetyl-L-glutamate; LL-2,6-Diaminoheptanedioate; meso-2,6-Diaminoheptanedioate; UDP-N-acetylmuramoyl-L-alanyl-D-glutamate; D-Lysine; D-Serine; D-Proline; D-Arginine; D-Cysteine; D-Glutamine; D-Threonine; D-Methionine; D-Alanyl-D-alanine; 5-Amino-2-oxopentanoic acid; Hydroxyproline; 4-Methylthio-2-oxobutanoic acid; Bacitracin; Cadaverine; D-Lombricine; 5-Oxo-D-proline; D-Phenylalanine; N-Phospho-D-lombricine; 6-Amino-2-oxohexanoate; 2-Amino-4-oxopentanoic acid; cis-4-Hydroxy-D-proline; 1-Pyrroline-2-carboxylate; 5-Guanidino-2-oxopentanoate; 5-D-Glutamyl-D-glutamyl-peptide; (2R,4S)-2,4-Diaminopentanoate; O-D-Alanyl-poly(ribitol phosphate); 1-Pyrroline-4-hydroxy-2-carboxylate; D-Alanyl-alanyl-poly(glycerolphosphate); (2R,5S)-2,5-Diaminohexanoate; N-Acetyl-D-phenylalanine; 2-Amino-5-oxohexanoate; Linatine; 2-Oxo-4-hydroxy-5-aminovalerate; Pyrrole-2-carboxylate; D-Histidine; Staphylopine; (2S)-2-Amino-4-{[(1R)-1-carboxy-2-(1H-imidazol-4-yl)ethyl]amino}butanoate; N-Acetyl-D-glutamate

Related pathways:
  Glycolysis / Gluconeogenesis; Citrate cycle (TCA cycle); Alanine, aspartate and glutamate metabolism; Glycine, serine and threonine metabolism; Cysteine and methionine metabolism; Lysine biosynthesis; Lysine degradation; Arginine and proline metabolism; Histidine metabolism; Phenylalanine metabolism; Peptidoglycan biosynthesis; Pyruvate metabolism
